# Nicotinate and nicotinamide metabolism - Geobacter sulfurreducens PCA
KEGG pathway gsu00760
Organism: Geobacter sulfurreducens PCA (Prokaryotes > Bacteria > Thermodesulfobacteriota > Geobacter)
The steps and any description are KEGG's general ones. This genome's genes are matched to them by orthology.
Class: Metabolism > Metabolism of cofactors and vitamins

[NAD biosynthesis, aspartate => quinolinate => NAD (module M00115, complete in this genome)]
1. L-Aspartate => Iminoaspartate. L-Aspartate + Oxygen <=> Iminoaspartate + Hydrogen peroxide (R00481, EC 1.4.3.16). Catalysed by L-aspartate oxidase: nadB (GSU1827).
2. Iminoaspartate => Quinolinate. Quinolinate + 2 H2O + Orthophosphate <=> Iminoaspartate + Glycerone phosphate (R04292, EC 2.5.1.72). Catalysed by quinolinate synthase: nadA (GSU0021).
3. Quinolinate => Nicotinate D-ribonucleotide. Nicotinate D-ribonucleotide + Diphosphate + CO2 <=> Quinolinate + 5-Phospho-alpha-D-ribose 1-diphosphate (R03348, EC 2.4.2.19). Catalysed by nicotinate-nucleotide pyrophosphorylase (carboxylating): nadC (GSU1936).
4. Nicotinate D-ribonucleotide <=> Deamino-NAD+. ATP + Nicotinate D-ribonucleotide <=> Diphosphate + Deamino-NAD+ (R03005, EC 2.7.7.18). Catalysed by nicotinate-nucleotide adenylyltransferase: nadD (GSU3210).
5. Deamino-NAD+ => NAD+. ATP + Deamino-NAD+ + Ammonia <=> AMP + Diphosphate + NAD+ (R00189, EC 6.3.1.5). Catalysed by NAD+ synthase: nadE (GSU0652).

[Further reactions]
  Nicotinate D-ribonucleotide <=> Nicotinate. Nicotinate D-ribonucleotide + Diphosphate + ADP + Orthophosphate <=> Nicotinate + 5-Phospho-alpha-D-ribose 1-diphosphate + ATP + H2O + H+ (R01724, EC 6.3.4.21). Catalysed by nicotinate phosphoribosyltransferase: GSU2289.
  Nicotinate D-ribonucleotide => Nicotinate D-ribonucleoside. Nicotinate D-ribonucleotide + H2O <=> Nicotinate D-ribonucleoside + Orthophosphate (R03346, EC 3.1.3.5). Catalysed by 5'/3'-nucleotidase: surE (GSU1523).
  Deamino-NAD+ => Nicotinate D-ribonucleotide. Deamino-NAD+ + H2O <=> AMP + Nicotinate D-ribonucleotide (R03004, EC 3.6.1.22, 3.6.1.9). Catalysed by NAD+ diphosphatase: nudC (GSU1044); nucleoside triphosphate diphosphatase: mazG (GSU1174).
  Nicotinamide => Nicotinate. Nicotinamide + H2O <=> Nicotinate + Ammonia (R01268, EC 3.5.1.19). Catalysed by nicotinamidase/pyrazinamidase: GSU2290.
  NAD+ => Nicotinamide D-ribonucleotide. NAD+ + H2O <=> AMP + Nicotinamide D-ribonucleotide (R00103, EC 3.6.1.22, 3.6.1.9). Catalysed by NAD+ diphosphatase: nudC; nucleoside triphosphate diphosphatase: mazG.
  Nicotinamide D-ribonucleotide <=> NAD+. ATP + Nicotinamide D-ribonucleotide <=> Diphosphate + NAD+ (R00137, EC 2.7.7.18). Catalysed by nicotinate-nucleotide adenylyltransferase: nadD.
  NAD+ => NADP+. ATP + NAD+ <=> ADP + NADP+ (R00104, EC 2.7.1.23). Catalysed by NAD+ kinase: ppnK (GSU2065).
  Nicotinamide D-ribonucleotide => Nicotinamide-beta-riboside. Nicotinamide D-ribonucleotide + H2O <=> Nicotinamide-beta-riboside + Orthophosphate (R02323, EC 3.1.3.5). Catalysed by 5'/3'-nucleotidase: surE.

[Modules complete in this genome]
  NAD biosynthesis, aspartate => quinolinate => NAD (M00115)
